# Thiamine metabolism - Nitratireductor rhodophyticola
KEGG pathway nrh00730
Organism: Nitratireductor rhodophyticola (Prokaryotes > Bacteria > Alphaproteobacteria > Nitratireductor)
Projected from a reference pathway through KEGG orthologs, so not all of it need apply to this organism.
Class: Metabolism > Metabolism of cofactors and vitamins

[Thiamine biosynthesis, prokaryotes, AIR (+ DXP/glycine) => TMP/TPP (module M00895, partly present)]
1. Sulfur-carrier protein => Adenylyl-[sulfur-carrier protein]. Reaction R07459. No gene is listed for this step.
2. Adenylyl-[sulfur-carrier protein] => Thiocarboxy-[sulfur-carrier protein]. Reaction R07461. No gene is listed for this step.
3. New starting compound: Glycine => Iminoglycine. Glycine + Oxygen <=> Iminoglycine + Hydrogen peroxide (R07463, EC 1.4.3.19). Catalysed by glycine oxidase: thiO (T8J41_21380).
4. 1-Deoxy-D-xylulose 5-phosphate + Iminoglycine + Thiocarboxy-[sulfur-carrier protein] => 2-[(2R,5Z)-2-Carboxy-4-methylthiazol-5(2H)-ylidene]ethyl phosphate. 1-Deoxy-D-xylulose 5-phosphate + Iminoglycine + Thiocarboxy-[sulfur-carrier protein] <=> 2-[(2R,5Z)-2-Carboxy-4-methylthiazol-5(2H)-ylidene]ethyl phosphate + Sulfur-carrier protein + 2 H2O (R10247, EC 2.8.1.10). Catalysed by thiazole synthase: T8J41_21390.
5. 2-[(2R,5Z)-2-Carboxy-4-methylthiazol-5(2H)-ylidene]ethyl phosphate => 2-(2-Carboxy-4-methylthiazol-5-yl)ethyl phosphate. Reaction R09977. No gene is listed for this step.
6. New starting compound: Aminoimidazole ribotide => 4-Amino-2-methyl-5-(phosphooxymethyl)pyrimidine. Aminoimidazole ribotide + S-Adenosyl-L-methionine <=> 4-Amino-2-methyl-5-(phosphooxymethyl)pyrimidine + 5'-Deoxyadenosine + L-Methionine + Formate + CO (R03472, EC 4.1.99.17). Catalysed by phosphomethylpyrimidine synthase: thiC (T8J41_21375).
7. 4-Amino-2-methyl-5-(phosphooxymethyl)pyrimidine => 4-Amino-5-hydroxymethyl-2-methylpyrimidine diphosphate. ATP + 4-Amino-2-methyl-5-(phosphooxymethyl)pyrimidine <=> ADP + 4-Amino-5-hydroxymethyl-2-methylpyrimidine diphosphate (R04509, EC 2.7.4.7). Catalysed by hydroxymethylpyrimidine/phosphomethylpyrimidine kinase: T8J41_21400.
8. 4-Amino-5-hydroxymethyl-2-methylpyrimidine diphosphate + 2-(2-Carboxy-4-methylthiazol-5-yl)ethyl phosphate => Thiamin monophosphate. 4-Amino-5-hydroxymethyl-2-methylpyrimidine diphosphate + 2-(2-Carboxy-4-methylthiazol-5-yl)ethyl phosphate <=> Thiamin monophosphate + Diphosphate + CO2 (R10712, EC 2.5.1.3). Catalysed by thiamine-phosphate pyrophosphorylase: T8J41_08580, T8J41_21395.
9. Thiamin monophosphate => Thiamin diphosphate. Reaction R00617. No gene is listed for this step.

[Thiamine salvage pathway, HMP/HET => TMP (module M00899, partly present)]
1. 5-(2-Hydroxyethyl)-4-methylthiazole => 4-Methyl-5-(2-phosphooxyethyl)thiazole. Reaction R04448. No gene is listed for this step.
2. New starting compound: 4-Amino-5-hydroxymethyl-2-methylpyrimidine => 4-Amino-2-methyl-5-(phosphooxymethyl)pyrimidine. ATP + 4-Amino-5-hydroxymethyl-2-methylpyrimidine <=> ADP + 4-Amino-2-methyl-5-(phosphooxymethyl)pyrimidine (R03471, EC 2.7.1.49). Catalysed by hydroxymethylpyrimidine/phosphomethylpyrimidine kinase: T8J41_21400.
3. 4-Amino-2-methyl-5-(phosphooxymethyl)pyrimidine => 4-Amino-5-hydroxymethyl-2-methylpyrimidine diphosphate. Reaction R04509 (T8J41_21400), as in step 7 of module M00895.
4. 4-Amino-5-hydroxymethyl-2-methylpyrimidine diphosphate + 4-Methyl-5-(2-phosphooxyethyl)thiazole => Thiamin monophosphate. 4-Amino-5-hydroxymethyl-2-methylpyrimidine diphosphate + 4-Methyl-5-(2-phosphooxyethyl)thiazole <=> Diphosphate + Thiamin monophosphate (R03223, EC 2.5.1.3). Catalysed by thiamine-phosphate pyrophosphorylase: T8J41_08580, T8J41_21395.

[Further reactions]
* Thiamine => Thiamin diphosphate. ATP + Thiamine <=> AMP + Thiamin diphosphate (R00619, EC 2.7.6.2). Catalysed by thiamine pyrophosphokinase: T8J41_08305.
* Thiamin diphosphate => Thiamin triphosphate. Thiamin diphosphate + ADP <=> Thiamin triphosphate + AMP (R11319, EC 2.7.4.3). Catalysed by adenylate kinase: T8J41_15370.
* D-Glyceraldehyde 3-phosphate + Pyruvate => 1-Deoxy-D-xylulose 5-phosphate. Pyruvate + D-Glyceraldehyde 3-phosphate <=> 1-Deoxy-D-xylulose 5-phosphate + CO2 (R05636, EC 2.2.1.7). Catalysed by 1-deoxy-D-xylulose-5-phosphate synthase: dxs (T8J41_19340).
* [Enzyme]-cysteine + L-Cysteine => [Enzyme]-S-sulfanylcysteine. [Enzyme]-cysteine + L-Cysteine <=> [Enzyme]-S-sulfanylcysteine + L-Alanine (R07460, EC 2.8.1.7). Catalysed by cysteine desulfurase: T8J41_15090.
